Valine, leucine and isoleucine biosynthesis - Actinobacillus suis ATCC 33415
KEGG pathway ass00290
Organism: Actinobacillus suis ATCC 33415 (Prokaryotes > Bacteria > other Gammaproteobacteria > Actinobacillus)
Genes are placed on KEGG's reference pathway by orthology. The organism may not use every step.
Class: Metabolism > Amino acid metabolism

Valine/isoleucine biosynthesis, pyruvate => valine / 2-oxobutanoate => isoleucine (module M00019, complete in this genome):
Step 1: Pyruvate => (S)-2-Acetolactate. (S)-2-Acetolactate + CO2 <=> 2 Pyruvate (R00226, EC 2.2.1.6). Catalysed by acetolactate synthase I/II/III large subunit: ASU1_03175, ASU1_06750; acetolactate synthase I/III small subunit: ilvH (ASU1_03170); acetolactate synthase II small subunit: ilvM (ASU1_06755).
Step 2: (S)-2-Acetolactate <=> 3-Hydroxy-3-methyl-2-oxobutanoic acid (R05071, EC 1.1.1.86). Catalysed by ketol-acid reductoisomerase: ASU1_07745.
Step 3: 3-Hydroxy-3-methyl-2-oxobutanoic acid <=> (R)-2,3-Dihydroxy-3-methylbutanoate. (R)-2,3-Dihydroxy-3-methylbutanoate + NADP+ <=> 3-Hydroxy-3-methyl-2-oxobutanoic acid + NADPH + H+ (R04440, EC 1.1.1.86). Catalysed by ketol-acid reductoisomerase: ASU1_07745.
- Alternative to steps 2-3: (S)-2-Acetolactate => (R)-2,3-Dihydroxy-3-methylbutanoate. (R)-2,3-Dihydroxy-3-methylbutanoate + NADP+ <=> (S)-2-Acetolactate + NADPH + H+ (R04439, EC 1.1.1.86). Catalysed by ketol-acid reductoisomerase: ASU1_07745.
Step 4: (R)-2,3-Dihydroxy-3-methylbutanoate => 3-Methyl-2-oxobutanoic acid. (R)-2,3-Dihydroxy-3-methylbutanoate <=> 3-Methyl-2-oxobutanoic acid + H2O (R04441, EC 4.2.1.9). Catalysed by dihydroxy-acid dehydratase: ASU1_06765.
Step 5: 3-Methyl-2-oxobutanoic acid => L-Valine. L-Valine + 2-Oxoglutarate <=> 3-Methyl-2-oxobutanoic acid + L-Glutamate (R01214, EC 2.6.1.42). Catalysed by branched-chain amino acid aminotransferase: ASU1_06895.
Step 6: New starting compound: 2-Oxobutanoate => (S)-2-Aceto-2-hydroxybutanoate. Pyruvate + 2-Oxobutanoate <=> (S)-2-Aceto-2-hydroxybutanoate + CO2 (R08648, EC 2.2.1.6). Catalysed by acetolactate synthase I/II/III large subunit: ASU1_03175, ASU1_06750; acetolactate synthase I/III small subunit: ilvH; acetolactate synthase II small subunit: ilvM.
Step 7: (S)-2-Aceto-2-hydroxybutanoate <=> (R)-3-Hydroxy-3-methyl-2-oxopentanoate (R05069, EC 1.1.1.86). Catalysed by ketol-acid reductoisomerase: ASU1_07745.
Step 8: (R)-3-Hydroxy-3-methyl-2-oxopentanoate <=> (R)-2,3-Dihydroxy-3-methylpentanoate. (R)-2,3-Dihydroxy-3-methylpentanoate + NADP+ <=> (R)-3-Hydroxy-3-methyl-2-oxopentanoate + NADPH + H+ (R05068, EC 1.1.1.86). Catalysed by ketol-acid reductoisomerase: ASU1_07745.
Step 9: (R)-2,3-Dihydroxy-3-methylpentanoate => (S)-3-Methyl-2-oxopentanoic acid. (R)-2,3-Dihydroxy-3-methylpentanoate <=> (S)-3-Methyl-2-oxopentanoic acid + H2O (R05070, EC 4.2.1.9). Catalysed by dihydroxy-acid dehydratase: ASU1_06765.
Step 10: (S)-3-Methyl-2-oxopentanoic acid => L-Isoleucine. L-Isoleucine + 2-Oxoglutarate <=> (S)-3-Methyl-2-oxopentanoic acid + L-Glutamate (R02199, EC 2.6.1.42). Catalysed by branched-chain amino acid aminotransferase: ASU1_06895.

Leucine biosynthesis, 2-oxoisovalerate => 2-oxoisocaproate (module M00432, complete in this genome):
Step 1: 3-Methyl-2-oxobutanoic acid + Acetyl-CoA => alpha-Isopropylmalate. alpha-Isopropylmalate + CoA <=> Acetyl-CoA + 3-Methyl-2-oxobutanoic acid + H2O (R01213, EC 2.3.3.13). Catalysed by 2-isopropylmalate synthase: ASU1_05265.
Step 2: alpha-Isopropylmalate <=> (2R,3S)-3-Isopropylmalate. alpha-Isopropylmalate <=> 2-Isopropylmaleate + H2O (R03968, EC 4.2.1.33). Catalysed by 3-isopropylmalate/(R)-2-methylmalate dehydratase large subunit: ASU1_06490; 3-isopropylmalate/(R)-2-methylmalate dehydratase small subunit: leuD (ASU1_06495). Then: (2R,3S)-3-Isopropylmalate <=> 2-Isopropylmaleate + H2O (R04001, EC 4.2.1.33). Catalysed by 3-isopropylmalate/(R)-2-methylmalate dehydratase large subunit: ASU1_06490; 3-isopropylmalate/(R)-2-methylmalate dehydratase small subunit: leuD.
Step 3: (2R,3S)-3-Isopropylmalate => 4-Methyl-2-oxopentanoate. (2R,3S)-3-Isopropylmalate + NAD+ <=> (2S)-2-Isopropyl-3-oxosuccinate + NADH + H+ (R04426, EC 1.1.1.85). Catalysed by 3-isopropylmalate dehydrogenase: ASU1_02615. Then: 4-Methyl-2-oxopentanoate + CO2 <=> (2S)-2-Isopropyl-3-oxosuccinate (R01652). Non-enzymatic.

Isoleucine biosynthesis, pyruvate => 2-oxobutanoate (module M00535, partly present):
Step 1: Pyruvate => (R)-2-Methylmalate. Reaction R07399. No gene is listed for this step.
Step 2: (R)-2-Methylmalate => 2-Methylmaleate. (R)-2-Methylmalate <=> 2-Methylmaleate + H2O (R03896, EC 4.2.1.35). Catalysed by 3-isopropylmalate/(R)-2-methylmalate dehydratase large subunit: ASU1_06490; 3-isopropylmalate/(R)-2-methylmalate dehydratase small subunit: leuD.
Step 3: 2-Methylmaleate => D-erythro-3-Methylmalate. 2-Methylmaleate + H2O <=> D-erythro-3-Methylmalate (R03898, EC 4.2.1.35). Catalysed by 3-isopropylmalate/(R)-2-methylmalate dehydratase large subunit: ASU1_06490; 3-isopropylmalate/(R)-2-methylmalate dehydratase small subunit: leuD.
Step 4: D-erythro-3-Methylmalate => 2-Oxobutanoate. 2-Oxobutanoate + CO2 + NADH + H+ <=> D-erythro-3-Methylmalate + NAD+ (R00994, EC 1.1.1.85). Catalysed by 3-isopropylmalate dehydrogenase: ASU1_02615.

Further reactions:
- L-Threonine => 2-Oxobutanoate. L-Threonine <=> 2-Oxobutanoate + Ammonia (R00996, EC 4.3.1.19). Catalysed by threonine dehydratase: ASU1_10465.
- 3-Methyl-2-oxobutanoic acid <=> L-Valine. L-Valine + Pyruvate <=> 3-Methyl-2-oxobutanoic acid + L-Alanine (R01215, EC 2.6.1.66). Catalysed by alanine-synthesizing transaminase: ASU1_01160.
- L-Leucine <=> 4-Methyl-2-oxopentanoate. L-Leucine + 2-Oxoglutarate <=> 4-Methyl-2-oxopentanoate + L-Glutamate (R01090, EC 2.6.1.42). Catalysed by branched-chain amino acid aminotransferase: ASU1_06895.

Modules complete in this genome:
- Valine/isoleucine biosynthesis, pyruvate => valine / 2-oxobutanoate => isoleucine (M00019)
- Isoleucine biosynthesis, threonine => 2-oxobutanoate => isoleucine (M00570)
- Leucine biosynthesis, 2-oxoisovalerate => 2-oxoisocaproate (M00432)
